Organism: Shewanella oneidensis MR-1, genome GCF_000146165.2 (Gammaproteobacteria); 8 of 13 orthologous groups of one pathway present.

- PanB, Ketopantoate hydroxymethyltransferase (COG0413; EC 2.1.2.11): SO_RS04085 (WP_011071160.1, 264 aa)
- PanE, Ketopantoate reductase (COG1893; EC 1.1.1.169): SO_RS17775 (WP_011073587.1, 327 aa)
- GadA, Aspartate 1-decarboxylase (COG0076; EC 4.1.1.11): SO_RS08110 (WP_011071894.1, 549 aa), SO_RS09850 (WP_164925690.1, 410 aa)
- PanC, Pantothenate synthetase (pantoate--beta-alanine ligase, AMP-forming) (COG0414; EC 6.3.2.1): SO_RS04080 (WP_011071159.1, 281 aa)
- CoaA, Pantothenate kinase (COG1072; EC 2.7.1.33): SO_RS01005 (WP_011070603.1, 316 aa)
- CoaBC, Phosphopantothenoylcysteine synthetase (COG0452; EC 4.1.1.36;EC 6.3.2.5): SO_RS19705 (WP_011073924.1, 409 aa)
- CoaD, Phosphopantetheine adenylyltransferase (COG0669; EC 2.7.7.3): SO_RS21770 (WP_011074274.1, 163 aa)
- CoaE, Dephospho-CoA kinase (COG0237; EC 2.7.1.24): SO_RS01995 (WP_011070773.1, 205 aa)
Not found in this genome: PanD (COG0853), aPPS (COG1701), PanK (COG5146), PoK (COG1829), CAB4 (COG1019)

Pathway or system: Pantothenate/CoA biosynthesis.
